Transport in Aeromonas bestiarum (part 2 of 2)
Subsystem of Aeromonas_bestiarum_S23_bc23_testmultiplegenomes (TheMEMOLab/SalmonMicrobialGenomeAtlas_SMGA), a genome-scale metabolic model of Aeromonas bestiarum. It holds 156 reactions and 244 genes.
The model file names no subsystems; reactions are grouped by the subsystem or pathway that their identifiers have in BiGG, VMH, KEGG or MetaCyc, so a group may be only a fragment of its pathway.

reaction | equation | compartment | EC | gene rule | PMID
R_rxn05539: oligopeptide transporting ATPase | ATP [cytosol] + H2O [cytosol] + Cys Gly [extracellular space] → H+ [cytosol] + ADP [cytosol] + Phosphate [cytosol] + Cys Gly [cytosol] | several | 3.6.3.23, 3.A.1.5.- | Aeromonas_bestiarum_S23_bc23__testmultiplegenomes.RAST.CDS.213 or Aeromonas_bestiarum_S23_bc23__testmultiplegenomes.RAST.CDS.210 | -
R_rxn05559: formate transport in via proton symport | Formate [extracellular space] + H+ [extracellular space] ⇌ H+ [cytosol] + Formate [cytosol] | several | - | Aeromonas_bestiarum_S23_bc23__testmultiplegenomes.RAST.CDS.1172 | -
R_rxn10114: formate dehydrogenase quinone 8 2 protons | 3 H+ [cytosol] + Formate [cytosol] + Ubiquinone-8 [cytosol] → 2 H+ [extracellular space] + CO2 [cytosol] + Ubiquinol-8 [cytosol] | several | 1.2.2.1 | (Aeromonas_bestiarum_S23_bc23__testmultiplegenomes.RAST.CDS.1699 or Aeromonas_bestiarum_S23_bc23__testmultiplegenomes.RAST.CDS.1698) and Aeromonas_bestiarum_S23_bc23__testmultiplegenomes.RAST.CDS.466 | -
R_rxn05561: Transport of dicarboxylates extracellular | Fumarate [extracellular space] + H+ [extracellular space] ⇌ H+ [cytosol] + Fumarate [cytosol] | several | 2.A.56.-.- | (Aeromonas_bestiarum_S23_bc23__testmultiplegenomes.RAST.CDS.380 or Aeromonas_bestiarum_S23_bc23__testmultiplegenomes.RAST.CDS.994) or Aeromonas_bestiarum_S23_bc23__testmultiplegenomes.RAST.CDS.1152 or Aeromonas_bestiarum_S23_bc23__testmultiplegenomes.RAST.CDS.2121 or Aeromonas_bestiarum_S23_bc23__testmultiplegenomes.RAST.CDS.2861 | -
R_rxn05578: TRANS RXNBWI 115531ce | Glycerol 3-phosphate [extracellular space] + H+ [extracellular space] ⇌ H+ [cytosol] + Glycerol 3-phosphate [cytosol] | several | - | Aeromonas_bestiarum_S23_bc23__testmultiplegenomes.RAST.CDS.1937 | -
R_rxn05582: TRANS RXNBWI 115637cemaizeexpGLY | Glycine [extracellular space] + H+ [extracellular space] ⇌ H+ [cytosol] + Glycine [cytosol] | several | 2.A.3.1.- | unknown gene | -
R_rxn05603: D malate transport in via proton symport | H+ [extracellular space] + D-Malate [extracellular space] ⇌ H+ [cytosol] + D-Malate [cytosol] | several | - | Aeromonas_bestiarum_S23_bc23__testmultiplegenomes.RAST.CDS.380 or Aeromonas_bestiarum_S23_bc23__testmultiplegenomes.RAST.CDS.994 | -
R_rxn05605: Maltose permease MAL31 | H+ [extracellular space] + L-Malate [extracellular space] ⇌ H+ [cytosol] + L-Malate [cytosol] | several | 2.A.56.-.- | (Aeromonas_bestiarum_S23_bc23__testmultiplegenomes.RAST.CDS.2430 or Aeromonas_bestiarum_S23_bc23__testmultiplegenomes.RAST.CDS.2429) or Aeromonas_bestiarum_S23_bc23__testmultiplegenomes.RAST.CDS.2121 or Aeromonas_bestiarum_S23_bc23__testmultiplegenomes.RAST.CDS.2861 | -
R_rxn05608: ATP phosphohydrolase disaccharide importing | ATP [cytosol] + H2O [cytosol] + Maltotriose [extracellular space] → H+ [cytosol] + ADP [cytosol] + Phosphate [cytosol] + Maltotriose [cytosol] | several | 3.6.3.18 | Aeromonas_bestiarum_S23_bc23__testmultiplegenomes.RAST.CDS.2504 or Aeromonas_bestiarum_S23_bc23__testmultiplegenomes.RAST.CDS.1917 | -
R_rxn05613: L methionine S oxide transport via ABC system | ATP [cytosol] + H2O [cytosol] + L-Methionine Sulfoxide [extracellular space] → H+ [cytosol] + ADP [cytosol] + Phosphate [cytosol] + L-Methionine Sulfoxide [cytosol] | several | - | (Aeromonas_bestiarum_S23_bc23__testmultiplegenomes.RAST.CDS.2803 or Aeromonas_bestiarum_S23_bc23__testmultiplegenomes.RAST.CDS.912) and Aeromonas_bestiarum_S23_bc23__testmultiplegenomes.RAST.CDS.2802 | -
R_rxn05614: L methionine R oxide transport via ABC system | ATP [cytosol] + H2O [cytosol] + L-methionine-R-sulfoxide [extracellular space] → H+ [cytosol] + ADP [cytosol] + Phosphate [cytosol] + L-methionine-R-sulfoxide [cytosol] | several | - | (Aeromonas_bestiarum_S23_bc23__testmultiplegenomes.RAST.CDS.912 or Aeromonas_bestiarum_S23_bc23__testmultiplegenomes.RAST.CDS.2803) and Aeromonas_bestiarum_S23_bc23__testmultiplegenomes.RAST.CDS.2802 | -
R_rxn05618: manganese transport in via proton symport | H+ [extracellular space] + Manganese [extracellular space] → H+ [cytosol] + Manganese [cytosol] | several | 2.A.55.-.- | Aeromonas_bestiarum_S23_bc23__testmultiplegenomes.RAST.CDS.3014 | -
R_rxn05645: riboflavin transport in via proton symport | H+ [extracellular space] + Riboflavin [extracellular space] ⇌ H+ [cytosol] + Riboflavin [cytosol] | several | - | unknown gene | -
R_rxn05654: Transport of succinate extracellular | H+ [extracellular space] + Succinate [extracellular space] ⇌ H+ [cytosol] + Succinate [cytosol] | several | 2.A.56.-.- | (Aeromonas_bestiarum_S23_bc23__testmultiplegenomes.RAST.CDS.994 or Aeromonas_bestiarum_S23_bc23__testmultiplegenomes.RAST.CDS.380) or Aeromonas_bestiarum_S23_bc23__testmultiplegenomes.RAST.CDS.1613 or Aeromonas_bestiarum_S23_bc23__testmultiplegenomes.RAST.CDS.1152 or Aeromonas_bestiarum_S23_bc23__testmultiplegenomes.RAST.CDS.2121 or Aeromonas_bestiarum_S23_bc23__testmultiplegenomes.RAST.CDS.2861 | -
R_rxn05663: TRANS RXNBWI 115637cemaizeexpTRP | H+ [extracellular space] + L-Tryptophan [extracellular space] ⇌ H+ [cytosol] + L-Tryptophan [cytosol] | several | 2.A.3.1.- | (Aeromonas_bestiarum_S23_bc23__testmultiplegenomes.RAST.CDS.3768 or Aeromonas_bestiarum_S23_bc23__testmultiplegenomes.RAST.CDS.3765) or Aeromonas_bestiarum_S23_bc23__testmultiplegenomes.RAST.CDS.899 | -
R_rxn08070: Adenosylcobalamin transport via ABC system periplasm | ATP [cytosol] + H2O [cytosol] + Adenosylcobalamin [extracellular space] → H+ [cytosol] + ADP [cytosol] + Phosphate [cytosol] + Adenosylcobalamin [cytosol] | several | 3.6.3.33 | Aeromonas_bestiarum_S23_bc23__testmultiplegenomes.RAST.CDS.850 or Aeromonas_bestiarum_S23_bc23__testmultiplegenomes.RAST.CDS.1863 or Aeromonas_bestiarum_S23_bc23__testmultiplegenomes.RAST.CDS.851 | -
R_rxn08098: D alanyl D alanine DalaDala transport via ABC system periplasm | ATP [cytosol] + H2O [cytosol] + D-Alanyl-D-alanine [extracellular space] → H+ [cytosol] + ADP [cytosol] + Phosphate [cytosol] + D-Alanyl-D-alanine [cytosol] | several | 3.6.3.23 | Aeromonas_bestiarum_S23_bc23__testmultiplegenomes.RAST.CDS.213 or Aeromonas_bestiarum_S23_bc23__testmultiplegenomes.RAST.CDS.210 | -
R_rxn08192: ABC 5 RXNcp | ATP [cytosol] + H2O [cytosol] + Cob(I)alamin [extracellular space] → H+ [cytosol] + ADP [cytosol] + Phosphate [cytosol] + Cob(I)alamin [cytosol] | several | 3.6.3.33 | Aeromonas_bestiarum_S23_bc23__testmultiplegenomes.RAST.CDS.3610 or Aeromonas_bestiarum_S23_bc23__testmultiplegenomes.RAST.CDS.1863 or Aeromonas_bestiarum_S23_bc23__testmultiplegenomes.RAST.CDS.850 or Aeromonas_bestiarum_S23_bc23__testmultiplegenomes.RAST.CDS.851 | -
R_rxn08213: TRANS RXN 99cp | Choline [extracellular space] + H+ [extracellular space] ⇌ H+ [cytosol] + Choline [cytosol] | several | - | Aeromonas_bestiarum_S23_bc23__testmultiplegenomes.RAST.CDS.4321 | -
R_rxn08233: Chlorideproton antiport | H+ [cytosol] + 2 Chloride [extracellular space] ⇌ H+ [extracellular space] + 2 Chloride [cytosol] | several | - | Aeromonas_bestiarum_S23_bc23__testmultiplegenomes.RAST.CDS.4510 | -
R_rxn08241: cobalt Co plus 2 transport via diffusion extracellular to periplasm | Co2+ [cytosol] ⇌ Co2+ [extracellular space] | several | - | Aeromonas_bestiarum_S23_bc23__testmultiplegenomes.RAST.CDS.1666 or Aeromonas_bestiarum_S23_bc23__testmultiplegenomes.RAST.CDS.3204 | -
R_rxn08475: iron II transport via diffusion extracellular to periplasm | Fe2+ [cytosol] ⇌ Fe2+ [extracellular space] | several | - | Aeromonas_bestiarum_S23_bc23__testmultiplegenomes.RAST.CDS.843 | -
R_rxn08691: hydrogen transport via diffusion extracellular to periplasm | Hydrogen [cytosol] ⇌ Hydrogen [extracellular space] | several | - | unknown gene | -
R_rxn08715: Mercury Hg plus 2 ABC transporter periplasm | ATP [cytosol] + H2O [cytosol] + Mercury charged 2 [cytosol] → H+ [cytosol] + ADP [cytosol] + Phosphate [cytosol] + Mercury charged 2 [extracellular space] | several | - | Aeromonas_bestiarum_S23_bc23__testmultiplegenomes.RAST.CDS.3813 or Aeromonas_bestiarum_S23_bc23__testmultiplegenomes.RAST.CDS.3100 | -
R_rxn08734: hydrogenase ubiquinone 8 2 protons periplasm | 2 H+ [cytosol] + Hydrogen [cytosol] + Ubiquinone-8 [cytosol] → 2 H+ [extracellular space] + Ubiquinol-8 [cytosol] | several | 1.18.99.1 | Aeromonas_bestiarum_S23_bc23__testmultiplegenomes.RAST.CDS.1711 and (Aeromonas_bestiarum_S23_bc23__testmultiplegenomes.RAST.CDS.4393 or Aeromonas_bestiarum_S23_bc23__testmultiplegenomes.RAST.CDS.1955) and Aeromonas_bestiarum_S23_bc23__testmultiplegenomes.RAST.CDS.1710 and Aeromonas_bestiarum_S23_bc23__testmultiplegenomes.RAST.CDS.1709 and Aeromonas_bestiarum_S23_bc23__testmultiplegenomes.RAST.CDS.1708 | -
R_rxn08869: maltohexaose transport via ABC system periplasm | ATP [cytosol] + H2O [cytosol] + Maltohexaose [extracellular space] → H+ [cytosol] + ADP [cytosol] + Phosphate [cytosol] + Maltohexaose [cytosol] | several | - | Aeromonas_bestiarum_S23_bc23__testmultiplegenomes.RAST.CDS.2504 or Aeromonas_bestiarum_S23_bc23__testmultiplegenomes.RAST.CDS.1917 | -
R_rxn08995: NMN permease periplasm | NMN [extracellular space] ⇌ NMN [cytosol] | several | - | Aeromonas_bestiarum_S23_bc23__testmultiplegenomes.RAST.CDS.366 | -
R_rxn09001: Nitrate reductase Ubiquinol 8 periplasm | 2 H+ [cytosol] + Nitrate [cytosol] + Ubiquinol-8 [cytosol] → H2O [cytosol] + 2 H+ [extracellular space] + Nitrite [cytosol] + Ubiquinone-8 [cytosol] | several | 1.7.99.4 | (Aeromonas_bestiarum_S23_bc23__testmultiplegenomes.RAST.CDS.2012 and Aeromonas_bestiarum_S23_bc23__testmultiplegenomes.RAST.CDS.2010 and Aeromonas_bestiarum_S23_bc23__testmultiplegenomes.RAST.CDS.2013 and Aeromonas_bestiarum_S23_bc23__testmultiplegenomes.RAST.CDS.2011) or Aeromonas_bestiarum_S23_bc23__testmultiplegenomes.RAST.CDS.111 | -
R_rxn09003: Nitrate reductase Menaquinol 8 periplasm | 2 H+ [cytosol] + Nitrate [cytosol] + Menaquinol 8 [cytosol] → H2O [cytosol] + 2 H+ [extracellular space] + Nitrite [cytosol] + Menaquinone 8 [cytosol] | several | - | Aeromonas_bestiarum_S23_bc23__testmultiplegenomes.RAST.CDS.111 or (Aeromonas_bestiarum_S23_bc23__testmultiplegenomes.RAST.CDS.118 or Aeromonas_bestiarum_S23_bc23__testmultiplegenomes.RAST.CDS.3881) | -
R_rxn09182: 3 phenylpropionate transport via proton symport reversible periplasm | H+ [extracellular space] + Phenylpropanoate [extracellular space] ⇌ H+ [cytosol] + Phenylpropanoate [cytosol] | several | - | Aeromonas_bestiarum_S23_bc23__testmultiplegenomes.RAST.CDS.2744 | -
R_rxn09295: NADP transhydrogenase periplasm | 2 H+ [extracellular space] + NADH [cytosol] + NADP+ [cytosol] → 2 H+ [cytosol] + NAD+ [cytosol] + NADPH [cytosol] | several | 1.6.1.1 | Aeromonas_bestiarum_S23_bc23__testmultiplegenomes.RAST.CDS.3926 or Aeromonas_bestiarum_S23_bc23__testmultiplegenomes.RAST.CDS.3927 or Aeromonas_bestiarum_S23_bc23__testmultiplegenomes.RAST.CDS.3926 | -
R_rxn09690: TRANS RXNBWI 115637cemaizeexpCYS | L-Cysteine [extracellular space] + H+ [extracellular space] ⇌ H+ [cytosol] + L-Cysteine [cytosol] | several | - | unknown gene | -
R_rxn09693: Biotin uptake | Biotin [extracellular space] + H+ [extracellular space] ⇌ H+ [cytosol] + Biotin [cytosol] | several | - | unknown gene | -
R_rxn09696: S adenosylmethionine permease SAM3 | S-Adenosyl-L-methionine [extracellular space] + H+ [extracellular space] ⇌ H+ [cytosol] + S-Adenosyl-L-methionine [cytosol] | several | - | unknown gene | -
R_rxn10122: NADH dehydrogenase ubiquinone 8 35 protons | 4.5 H+ [cytosol] + NADH [cytosol] + Ubiquinone-8 [cytosol] → 3.5 H+ [extracellular space] + NAD+ [cytosol] + Ubiquinol-8 [cytosol] | several | 1.6.5.3 | Aeromonas_bestiarum_S23_bc23__testmultiplegenomes.RAST.CDS.1797 and Aeromonas_bestiarum_S23_bc23__testmultiplegenomes.RAST.CDS.1787 and Aeromonas_bestiarum_S23_bc23__testmultiplegenomes.RAST.CDS.1795 and Aeromonas_bestiarum_S23_bc23__testmultiplegenomes.RAST.CDS.1794 and (Aeromonas_bestiarum_S23_bc23__testmultiplegenomes.RAST.CDS.1801 or Aeromonas_bestiarum_S23_bc23__testmultiplegenomes.RAST.CDS.1799) and Aeromonas_bestiarum_S23_bc23__testmultiplegenomes.RAST.CDS.1790 and Aeromonas_bestiarum_S23_bc23__testmultiplegenomes.RAST.CDS.1789 and Aeromonas_bestiarum_S23_bc23__testmultiplegenomes.RAST.CDS.1789 and Aeromonas_bestiarum_S23_bc23__testmultiplegenomes.RAST.CDS.1793 and Aeromonas_bestiarum_S23_bc23__testmultiplegenomes.RAST.CDS.1796 and Aeromonas_bestiarum_S23_bc23__testmultiplegenomes.RAST.CDS.1791 and Aeromonas_bestiarum_S23_bc23__testmultiplegenomes.RAST.CDS.1792 and Aeromonas_bestiarum_S23_bc23__testmultiplegenomes.RAST.CDS.1798 and Aeromonas_bestiarum_S23_bc23__testmultiplegenomes.RAST.CDS.1788 | -
R_rxn10155: L asparate transport via proton symport 3 H | L-Aspartate [extracellular space] + 3 H+ [extracellular space] → 3 H+ [cytosol] + L-Aspartate [cytosol] | several | - | Aeromonas_bestiarum_S23_bc23__testmultiplegenomes.RAST.CDS.2121 or Aeromonas_bestiarum_S23_bc23__testmultiplegenomes.RAST.CDS.2861 | -
R_rxn10157: Succintate transport via proton symport 3 H | 3 H+ [extracellular space] + Succinate [extracellular space] → 3 H+ [cytosol] + Succinate [cytosol] | several | - | Aeromonas_bestiarum_S23_bc23__testmultiplegenomes.RAST.CDS.2121 or Aeromonas_bestiarum_S23_bc23__testmultiplegenomes.RAST.CDS.2861 | -
R_rxn10161: Octadecanoate transport via proton symport | H+ [extracellular space] + Octadecanoate (n-C18:0) [extracellular space] ⇌ H+ [cytosol] + Octadecanoate (n-C18:0) [cytosol] | several | - | Aeromonas_bestiarum_S23_bc23__testmultiplegenomes.RAST.CDS.1530 or Aeromonas_bestiarum_S23_bc23__testmultiplegenomes.RAST.CDS.1529 | -
R_rxn10162: Hexadecanoate transport via proton symport | H+ [extracellular space] + Hexadecanoate (n-C16:0) [extracellular space] ⇌ H+ [cytosol] + Hexadecanoate (n-C16:0) [cytosol] | several | - | Aeromonas_bestiarum_S23_bc23__testmultiplegenomes.RAST.CDS.1530 or Aeromonas_bestiarum_S23_bc23__testmultiplegenomes.RAST.CDS.1529 | -
R_rxn10163: Tetradecanoate transport via proton symport | H+ [extracellular space] + Tetradecanoate (n-C14:0) [extracellular space] ⇌ H+ [cytosol] + Tetradecanoate (n-C14:0) [cytosol] | several | - | Aeromonas_bestiarum_S23_bc23__testmultiplegenomes.RAST.CDS.1530 or Aeromonas_bestiarum_S23_bc23__testmultiplegenomes.RAST.CDS.1529 | -
R_rxn10188: Fucose 1 phosphate transport via phosphate antiport | 2 Phosphate [cytosol] + L-Fucose 1-phosphate [extracellular space] ⇌ 2 Phosphate [extracellular space] + L-Fucose 1-phosphate [cytosol] | several | - | Aeromonas_bestiarum_S23_bc23__testmultiplegenomes.RAST.CDS.2215 | -
R_rxn10344: Lead Pb plus 2 ABC transporter | ATP [cytosol] + H2O [cytosol] + Pb [cytosol] → H+ [cytosol] + ADP [cytosol] + Phosphate [cytosol] + Pb [extracellular space] | several | - | Aeromonas_bestiarum_S23_bc23__testmultiplegenomes.RAST.CDS.3100 or Aeromonas_bestiarum_S23_bc23__testmultiplegenomes.RAST.CDS.3813 | -
R_rxn10415: L cystine transport via ABC system | ATP [cytosol] + H2O [cytosol] + L Cystine [extracellular space] ⇌ H+ [cytosol] + ADP [cytosol] + Phosphate [cytosol] + L Cystine [cytosol] | several | 3.A.1.3.- | Aeromonas_bestiarum_S23_bc23__testmultiplegenomes.RAST.CDS.886 or Aeromonas_bestiarum_S23_bc23__testmultiplegenomes.RAST.CDS.885 or Aeromonas_bestiarum_S23_bc23__testmultiplegenomes.RAST.CDS.884 | -
R_rxn10471: Methane Transport | Methane [extracellular space] ⇌ Methane [cytosol] | several | - | unknown gene | -
R_rxn10570: Methanol diffusion | Methanol [extracellular space] ⇌ Methanol [cytosol] | several | - | unknown gene | -
R_rxn11268: phosphate ABC transporter permease protein | H+ [cytosol] + Diphosphate [cytosol] → H+ [extracellular space] + Diphosphate [extracellular space] | several | - | Aeromonas_bestiarum_S23_bc23__testmultiplegenomes.RAST.CDS.1434 or Aeromonas_bestiarum_S23_bc23__testmultiplegenomes.RAST.CDS.4267 | -
R_rxn12666: Pyridoxal transport | Pyridoxal [extracellular space] ⇌ Pyridoxal [cytosol] | several | - | unknown gene | -
R_rxn12848: Gly Cys ABC transporters | ATP [cytosol] + H2O [cytosol] + glycys [extracellular space] → H+ [cytosol] + ADP [cytosol] + Phosphate [cytosol] + glycys [cytosol] | several | 3.A.1.5.- | (Aeromonas_bestiarum_S23_bc23__testmultiplegenomes.RAST.CDS.988 or Aeromonas_bestiarum_S23_bc23__testmultiplegenomes.RAST.CDS.987) or Aeromonas_bestiarum_S23_bc23__testmultiplegenomes.RAST.CDS.989 | -
R_rxn14427: Nitrate reductase cytochrome c type 2 protons translocated | 3 H+ [extracellular space] + Nitrate [cytosol] + cytcr [cytosol] → H2O [cytosol] + Nitrite [cytosol] + cytcox [cytosol] | several | - | (Aeromonas_bestiarum_S23_bc23__testmultiplegenomes.RAST.CDS.3880 or Aeromonas_bestiarum_S23_bc23__testmultiplegenomes.RAST.CDS.119) or Aeromonas_bestiarum_S23_bc23__testmultiplegenomes.RAST.CDS.2013 or Aeromonas_bestiarum_S23_bc23__testmultiplegenomes.RAST.CDS.2010 or Aeromonas_bestiarum_S23_bc23__testmultiplegenomes.RAST.CDS.2011 or Aeromonas_bestiarum_S23_bc23__testmultiplegenomes.RAST.CDS.2012 or Aeromonas_bestiarum_S23_bc23__testmultiplegenomes.RAST.CDS.2014 or Aeromonas_bestiarum_S23_bc23__testmultiplegenomes.RAST.CDS.111 or (Aeromonas_bestiarum_S23_bc23__testmultiplegenomes.RAST.CDS.118 or Aeromonas_bestiarum_S23_bc23__testmultiplegenomes.RAST.CDS.3881) | -
R_rxn18486: ATP phosphohydrolase disaccharide importing | ATP [cytosol] + H2O [cytosol] + N,N'-diacetylchitobiose [extracellular space] → H+ [cytosol] + ADP [cytosol] + Phosphate [cytosol] + N,N'-diacetylchitobiose [cytosol] | several | 3.6.3.18 | Aeromonas_bestiarum_S23_bc23__testmultiplegenomes.RAST.CDS.435 or Aeromonas_bestiarum_S23_bc23__testmultiplegenomes.RAST.CDS.439 or Aeromonas_bestiarum_S23_bc23__testmultiplegenomes.RAST.CDS.438 or Aeromonas_bestiarum_S23_bc23__testmultiplegenomes.RAST.CDS.436 or Aeromonas_bestiarum_S23_bc23__testmultiplegenomes.RAST.CDS.437 | -
R_rxn05151: ATP phosphohydrolase polar amino acid importing | ATP [cytosol] + H2O [cytosol] + L-Lysine [extracellular space] → H+ [cytosol] + ADP [cytosol] + Phosphate [cytosol] + L-Lysine [cytosol] | several | 3.6.3.21 | Aeromonas_bestiarum_S23_bc23__testmultiplegenomes.RAST.CDS.1135 or Aeromonas_bestiarum_S23_bc23__testmultiplegenomes.RAST.CDS.1899 | -
R_rxn05305: L lysine transport out via proton antiport reversible | H+ [extracellular space] + L-Lysine [cytosol] ⇌ H+ [cytosol] + L-Lysine [extracellular space] | several | - | Aeromonas_bestiarum_S23_bc23__testmultiplegenomes.RAST.CDS.3528 or Aeromonas_bestiarum_S23_bc23__testmultiplegenomes.RAST.CDS.2616 or Aeromonas_bestiarum_S23_bc23__testmultiplegenomes.RAST.CDS.3750 or Aeromonas_bestiarum_S23_bc23__testmultiplegenomes.RAST.CDS.2137 or Aeromonas_bestiarum_S23_bc23__testmultiplegenomes.RAST.CDS.4435 or Aeromonas_bestiarum_S23_bc23__testmultiplegenomes.RAST.CDS.4434 | -
R_rxn08187: LysineCadaverine antiporter periplasm | H+ [extracellular space] + L-Lysine [extracellular space] + 1,5-Diaminopentane [cytosol] ⇌ H+ [cytosol] + 1,5-Diaminopentane [extracellular space] + L-Lysine [cytosol] | several | - | Aeromonas_bestiarum_S23_bc23__testmultiplegenomes.RAST.CDS.2476 | -
R_rxn05161: nonpolar amino acid transporting ATPase | ATP [cytosol] + H2O [cytosol] + L-Leucine [extracellular space] → H+ [cytosol] + ADP [cytosol] + Phosphate [cytosol] + L-Leucine [cytosol] | several | 3.6.3.22 | Aeromonas_bestiarum_S23_bc23__testmultiplegenomes.RAST.CDS.3755 or Aeromonas_bestiarum_S23_bc23__testmultiplegenomes.RAST.CDS.3753 or Aeromonas_bestiarum_S23_bc23__testmultiplegenomes.RAST.CDS.3758 or Aeromonas_bestiarum_S23_bc23__testmultiplegenomes.RAST.CDS.3757 or Aeromonas_bestiarum_S23_bc23__testmultiplegenomes.RAST.CDS.3752 | -
R_rxn13339: L leucine transport in via proton antiport vacuolar | H+ [extracellular space] + L-Leucine [cytosol] ⇌ H+ [cytosol] + L-Leucine [extracellular space] | several | - | Aeromonas_bestiarum_S23_bc23__testmultiplegenomes.RAST.CDS.2470 | -
R_rxn05243: TRANS RXNBWI 115637cemaizeexpLEU | H+ [extracellular space] + L-Leucine [extracellular space] → H+ [cytosol] + L-Leucine [cytosol] | several | - | unknown gene | -
R_rxn05165: nonpolar amino acid transporting ATPase | ATP [cytosol] + H2O [cytosol] + L-Proline [extracellular space] → H+ [cytosol] + ADP [cytosol] + Phosphate [cytosol] + L-Proline [cytosol] | several | 3.6.3.22 | Aeromonas_bestiarum_S23_bc23__testmultiplegenomes.RAST.CDS.155 or Aeromonas_bestiarum_S23_bc23__testmultiplegenomes.RAST.CDS.156 or Aeromonas_bestiarum_S23_bc23__testmultiplegenomes.RAST.CDS.157 | -
R_rxn05221: Na plus Proline L symporter | Sodium [extracellular space] + L-Proline [extracellular space] ⇌ L-Proline [cytosol] + Sodium [cytosol] | several | - | Aeromonas_bestiarum_S23_bc23__testmultiplegenomes.RAST.CDS.4444 | -
R_rxn05638: TRANS RXNBWI 115637cemaizeexpPRO | H+ [cytosol] + L-Proline [cytosol] → H+ [extracellular space] + L-Proline [extracellular space] | several | - | Aeromonas_bestiarum_S23_bc23__testmultiplegenomes.RAST.CDS.3342 | -
R_rxn09193: L proline transport via diffusion extracellular to periplasm | L-Proline [cytosol] → L-Proline [extracellular space] | several | - | Aeromonas_bestiarum_S23_bc23__testmultiplegenomes.RAST.CDS.3342 | -
R_rxn05168: nonpolar amino acid transporting ATPase | ATP [cytosol] + H2O [cytosol] + L-Valine [extracellular space] → H+ [cytosol] + ADP [cytosol] + Phosphate [cytosol] + L-Valine [cytosol] | several | 3.6.3.22 | Aeromonas_bestiarum_S23_bc23__testmultiplegenomes.RAST.CDS.3755 or Aeromonas_bestiarum_S23_bc23__testmultiplegenomes.RAST.CDS.3753 or Aeromonas_bestiarum_S23_bc23__testmultiplegenomes.RAST.CDS.3758 or Aeromonas_bestiarum_S23_bc23__testmultiplegenomes.RAST.CDS.3757 or Aeromonas_bestiarum_S23_bc23__testmultiplegenomes.RAST.CDS.3752 | -
R_rxn44043: L valine proton antiport | H+ [extracellular space] + L-Valine [cytosol] ⇌ H+ [cytosol] + L-Valine [extracellular space] | several | - | Aeromonas_bestiarum_S23_bc23__testmultiplegenomes.RAST.CDS.2470 | -
R_rxn05669: TRANS RXNBWI 115637cemaizeexpVAL | H+ [extracellular space] + L-Valine [extracellular space] → H+ [cytosol] + L-Valine [cytosol] | several | - | unknown gene | -
R_rxn05175: spermidine transport via ABC system | ATP [cytosol] + H2O [cytosol] + Spermidine [extracellular space] → H+ [cytosol] + ADP [cytosol] + Phosphate [cytosol] + Spermidine [cytosol] | several | 3.6.3.31 | (Aeromonas_bestiarum_S23_bc23__testmultiplegenomes.RAST.CDS.3864 and Aeromonas_bestiarum_S23_bc23__testmultiplegenomes.RAST.CDS.3865 and Aeromonas_bestiarum_S23_bc23__testmultiplegenomes.RAST.CDS.3863) or Aeromonas_bestiarum_S23_bc23__testmultiplegenomes.RAST.CDS.4237 or Aeromonas_bestiarum_S23_bc23__testmultiplegenomes.RAST.CDS.4240 or Aeromonas_bestiarum_S23_bc23__testmultiplegenomes.RAST.CDS.4239 or Aeromonas_bestiarum_S23_bc23__testmultiplegenomes.RAST.CDS.4238 | -
R_rxn05652: spermidine transport in via proton antiport | H+ [extracellular space] + Spermidine [cytosol] ⇌ H+ [cytosol] + Spermidine [extracellular space] | several | - | Aeromonas_bestiarum_S23_bc23__testmultiplegenomes.RAST.CDS.4502 or Aeromonas_bestiarum_S23_bc23__testmultiplegenomes.RAST.CDS.4501 | -
R_rxn05179: nonpolar amino acid transporting ATPase | ATP [cytosol] + H2O [cytosol] + L-Isoleucine [extracellular space] → H+ [cytosol] + ADP [cytosol] + Phosphate [cytosol] + L-Isoleucine [cytosol] | several | 3.6.3.22 | Aeromonas_bestiarum_S23_bc23__testmultiplegenomes.RAST.CDS.3755 or Aeromonas_bestiarum_S23_bc23__testmultiplegenomes.RAST.CDS.3753 or Aeromonas_bestiarum_S23_bc23__testmultiplegenomes.RAST.CDS.3758 or Aeromonas_bestiarum_S23_bc23__testmultiplegenomes.RAST.CDS.3757 or Aeromonas_bestiarum_S23_bc23__testmultiplegenomes.RAST.CDS.3752 | -
R_rxn13321: L isoleucine transport in via proton antiport vacuolar | H+ [extracellular space] + L-Isoleucine [cytosol] ⇌ H+ [cytosol] + L-Isoleucine [extracellular space] | several | - | Aeromonas_bestiarum_S23_bc23__testmultiplegenomes.RAST.CDS.2470 | -
R_rxn05244: TRANS RXNBWI 115637cemaizeexpILE | H+ [extracellular space] + L-Isoleucine [extracellular space] → H+ [cytosol] + L-Isoleucine [cytosol] | several | - | unknown gene | -
R_rxn05219: nonpolar amino acid transporting ATPase | ATP [cytosol] + H2O [cytosol] + L-Methionine [extracellular space] → H+ [cytosol] + ADP [cytosol] + Phosphate [cytosol] + L-Methionine [cytosol] | several | 3.6.3.22 | (Aeromonas_bestiarum_S23_bc23__testmultiplegenomes.RAST.CDS.2802 and (Aeromonas_bestiarum_S23_bc23__testmultiplegenomes.RAST.CDS.912 or Aeromonas_bestiarum_S23_bc23__testmultiplegenomes.RAST.CDS.2803)) or Aeromonas_bestiarum_S23_bc23__testmultiplegenomes.RAST.CDS.2801 | -
R_rxn05615: L methionine transport out via proton antiport | H+ [extracellular space] + L-Methionine [cytosol] ⇌ H+ [cytosol] + L-Methionine [extracellular space] | several | - | Aeromonas_bestiarum_S23_bc23__testmultiplegenomes.RAST.CDS.2470 | -
R_rxn09672: TRANS RXNBWI 115637cemaizeexpMET | H+ [extracellular space] + L-Methionine [extracellular space] → H+ [cytosol] + L-Methionine [cytosol] | several | - | unknown gene | -
R_rxn05297: TRANS RXNBWI 115637cemaizeexpGLT | H+ [cytosol] + L-Glutamate [cytosol] → L-Glutamate [extracellular space] + H+ [extracellular space] | several | - | Aeromonas_bestiarum_S23_bc23__testmultiplegenomes.RAST.CDS.1535 | -
R_rxn05298: Na plus glutamate symport | L-Glutamate [extracellular space] + Sodium [extracellular space] ⇌ L-Glutamate [cytosol] + Sodium [cytosol] | several | - | Aeromonas_bestiarum_S23_bc23__testmultiplegenomes.RAST.CDS.165 or Aeromonas_bestiarum_S23_bc23__testmultiplegenomes.RAST.CDS.3401 | -
R_rxn05308: Pantothenate reversible transport via proton symport | H+ [cytosol] + pnto_R [cytosol] → H+ [extracellular space] + pnto_R [extracellular space] | several | - | unknown gene | -
R_rxn09165: TRANS RXN 117cp | Sodium [extracellular space] + pnto_R [extracellular space] ⇌ pnto_R [cytosol] + Sodium [cytosol] | several | - | Aeromonas_bestiarum_S23_bc23__testmultiplegenomes.RAST.CDS.180 | -
R_rxn05528: Copper transporting ATPase | ATP [cytosol] + H2O [cytosol] + Copper [cytosol] → H+ [cytosol] + ADP [cytosol] + Phosphate [cytosol] + Copper [extracellular space] | several | 3.6.3.-, 3.6.3.4, 3.A.3.-.- | Aeromonas_bestiarum_S23_bc23__testmultiplegenomes.RAST.CDS.3100 or Aeromonas_bestiarum_S23_bc23__testmultiplegenomes.RAST.CDS.3813 or Aeromonas_bestiarum_S23_bc23__testmultiplegenomes.RAST.CDS.1365 | -
R_rxn10481: Copper transport via ABC system | ATP [cytosol] + H2O [cytosol] + Copper [extracellular space] → H+ [cytosol] + ADP [cytosol] + Phosphate [cytosol] + Copper [cytosol] | several | - | Aeromonas_bestiarum_S23_bc23__testmultiplegenomes.RAST.CDS.1365 or Aeromonas_bestiarum_S23_bc23__testmultiplegenomes.RAST.CDS.3813 or Aeromonas_bestiarum_S23_bc23__testmultiplegenomes.RAST.CDS.3100 | -
R_rxn05616: TRANS RXN 141ce | Magnesium [cytosol] ⇌ Magnesium [extracellular space] | several | 1.A.35.-.- | Aeromonas_bestiarum_S23_bc23__testmultiplegenomes.RAST.CDS.1666 or Aeromonas_bestiarum_S23_bc23__testmultiplegenomes.RAST.CDS.3204 | -
R_rxn08924: Mg2 plus importing ATPase | ATP [cytosol] + H2O [cytosol] + Magnesium [extracellular space] → H+ [cytosol] + ADP [cytosol] + Phosphate [cytosol] + Magnesium [cytosol] | several | 3.6.3.2, 7.2.2.m | unknown gene | -